One subsystem of EMBL GEMs Terrimicrobium sacchariphilum NM 5, a genome-scale metabolic model of Terrimicrobium sacchariphilum NM 5: 10 reactions and 12 genes.
The model file names no subsystems; reactions are grouped by the subsystem or pathway that their identifiers have in BiGG, VMH, KEGG or MetaCyc, so a group may be only a fragment of its pathway.

1. Glucose dehydrogenase (ubiquinone-8 as acceptor) (periplasm)
   Ubiquinone-8 [cytosol] + D-Glucose [periplasm] + H2O [periplasm] → Ubiquinol-8 [cytosol] + D-Gluconate [periplasm] + H+ [periplasm]
   Genes: WP_075079126.1

2. NADPH Quinone Reductase (Ubiquinone-8)
   H+ + Nicotinamide adenine dinucleotide phosphate - reduced + Ubiquinone-8 → Nicotinamide adenine dinucleotide phosphate + Ubiquinol-8  (cytosol)
   Genes: WP_075078410.1 or WP_075080350.1

3. NAD transhydrogenase, EC 1.6.1.3
   Nicotinamide adenine dinucleotide + Nicotinamide adenine dinucleotide phosphate - reduced → Nicotinamide adenine dinucleotide - reduced + Nicotinamide adenine dinucleotide phosphate  (cytosol)
   Genes: (WP_075077619.1 and WP_075077621.1) or (WP_075077619.1 and WP_075077620.1 and WP_075077621.1)

4. QRr
   H+ + Nicotinamide adenine dinucleotide phosphate - reduced + Ubiquinone → Nicotinamide adenine dinucleotide phosphate + Ubiquinol  (cytosol)
   Genes: WP_075080633.1

5. Thioredoxin reductase (NADPH), EC 1.8.1.9
   H+ + Nicotinamide adenine dinucleotide phosphate - reduced + Oxidized thioredoxin → Nicotinamide adenine dinucleotide phosphate + Reduced thioredoxin  (cytosol)
   Genes: WP_075079112.1

6. Cytochrome oxidase bd (menaquinol-8: 2 protons) (periplasm)
   2 H+ [cytosol] + Menaquinol 8 [cytosol] + 0.5 O2 [cytosol] → H2O [cytosol] + Menaquinone 8 [cytosol] + 2 H+ [periplasm]
   Genes: WP_075079332.1 and WP_075080138.1 and WP_075080139.1 and WP_084400389.1

7. NADPH Quinone Reductase (Menaquinone-8)
   H+ + Menaquinone 8 + Nicotinamide adenine dinucleotide phosphate - reduced → Menaquinol 8 + Nicotinamide adenine dinucleotide phosphate  (cytosol)
   Genes: WP_075080350.1

8. Dimethyl sulfoxide reductase (Demethylmenaquinol 8)
   2-Demethylmenaquinol 8 [cytosol] + Dimethyl sulfoxide [extracellular space] → 2-Demethylmenaquinone 8 [cytosol] + Dimethyl sulfide [extracellular space] + H2O [extracellular space]

9. NADPH Quinone Reductase (2-Demethylmenaquinone-8)
   2-Demethylmenaquinone 8 + H+ + Nicotinamide adenine dinucleotide phosphate - reduced → 2-Demethylmenaquinol 8 + Nicotinamide adenine dinucleotide phosphate  (cytosol)
   Genes: WP_075080350.1

10. Tetrathionate Dehydrogenase Demethylmenaquinol 8 periplasm
   2-Demethylmenaquinol 8 [cytosol] + Tetrathionate [periplasm] → 2-Demethylmenaquinone 8 [cytosol] + 2 H+ [periplasm] + 2 Thiosulfate [periplasm]

Subsystem: Oxidative Phosphorylation